Organism: Eucalyptus grandis
Source: MapMan bin assignment (PLAZA 5.0)

Genes assigned to this bin (2):
- Eucgr.J00105
- LOC104454050

MapMan bin: RNA biosynthesis > RNA polymerase II-dependent transcription > transcription elongation > TFIIs transcription elongation factor
Identifier: 15.3.5.6
Parent bin: RNA biosynthesis > RNA polymerase II-dependent transcription > transcription elongation
